Pyruvate metabolism in Acetanaerobacterium elongatum CGMCC 1 5012
Subsystem of AGORA2 Acetanaerobacterium elongatum CGMCC 1 5012, a genome-scale metabolic model of Acetanaerobacterium elongatum CGMCC 1 5012, version 2.01. It holds 16 reactions and 20 genes.

- Aminoacetaldehyde + Water + Nicotinamide adenine dinucleotide ⇌ Glycine + 2 proton + Nicotinamide adenine dinucleotide - reduced in the cytosol. aldehyde dehydrogenase (aminoacetaldehyde, nad[c]) (EC 1.2.1.3), encoded by BLR50_RS04415.
- Acetaldehyde + Coenzyme A + Nicotinamide adenine dinucleotide ⇌ Acetyl-CoA + proton + Nicotinamide adenine dinucleotide - reduced in the cytosol. acetaldehyde dehydrogenase (acetylating) (EC 1.2.1.10), encoded by BLR50_RS12325.
- Acetyl-CoA + Carboxybiotin-carboxyl-carrier protein → Holocarboxylase (biotin covalent bound to Lys residue of apoC) + Malonyl-CoA in the cytosol. Acetyl-CoA:carbon-dioxide ligase (ADP-forming) (EC 6.4.1.2), encoded by (BLR50_RS02100 or BLR50_RS11410) and (BLR50_RS11415 or BLR50_RS02100).
- Acetyl-CoA + Carbon dioxide + Reduced ferredoxin ⇌ Coenzyme A + Oxidized ferredoxin + proton + Pyruvate in the cytosol. Pyruvate-flavodoxin oxidoreductase (EC 1.2.7.-) (EC 1.2.7.1), encoded by BLR50_RS06790.
- D-lactate + Nicotinamide adenine dinucleotide ⇌ proton + Nicotinamide adenine dinucleotide - reduced + Pyruvate in the cytosol. D-Lactate Dehydrogenase (EC 1.1.1.28), encoded by BLR50_RS12460.
- Coenzyme A + Pyruvate → Acetyl-CoA + Formate in the cytosol. pyruvate formate lyase (EC 2.3.1.54), encoded by BLR50_RS00555 or BLR50_RS00550.
- Acetyl-CoA + hydrogenphosphate ⇌ Acetyl phosphate + Coenzyme A in the cytosol. phosphotransacetylase (EC 2.3.1.8), no gene assigned.
- Acetate + ATP ⇌ Acetyl phosphate + ADP in the cytosol. acetate kinase (EC 2.7.2.1), encoded by BLR50_RS02495.
- D-Glyceraldehyde + proton + Nicotinamide adenine dinucleotide - reduced ⇌ Glycerol + Nicotinamide adenine dinucleotide in the cytosol. alcohol dehydrogenase (glycerol) (EC 1.1.1.1), encoded by BLR50_RS03390 or BLR50_RS08000 or BLR50_RS12325 or BLR50_RS11345.
- butanol + Nicotinamide adenine dinucleotide ⇌ Butanal + proton + Nicotinamide adenine dinucleotide - reduced in the cytosol. alcohol dehydrogenase (butanol) (EC 1.1.1.-), encoded by BLR50_RS10230 and unknown gene.
- glycerone + Phosphoenolpyruvate → Dihydroxyacetone phosphate + Pyruvate in the cytosol. Dihydroxyacetone phosphotransferase (EC 2.7.1.121), encoded by BLR50_RS08010 or BLR50_RS08005.
- Dihydroxyacetone phosphate → methylglyoxal + hydrogenphosphate in the cytosol. Methylglyoxal Synthase (EC 4.2.3.3), encoded by BLR50_RS09010 or BLR50_RS09415.
- Water + (R)-S-lactoylglutathionate(1-) → Reduced glutathione + proton + D-lactate in the cytosol. Hydroxyacylglutathione Hydrolase (EC 3.1.2.6), encoded by BLR50_RS07060.
- 2 Ferricytochrome c + D-lactate → 2 Ferrocytochrome C + 2 proton + Pyruvate in the cytosol. D-Lactate dehydrogenase irreversible (EC 1.1.2.4, 1.1.2.5), encoded by BLR50_RS12460.
- D-lactate + Ubiquinone-8 → Pyruvate + Ubiquinol-8 in the cytosol. D-lactate dehydrogenase (EC 1.1.2.4), encoded by BLR50_RS12460.
- L-malate + Nicotinamide adenine dinucleotide phosphate → Carbon dioxide + Nicotinamide adenine dinucleotide phosphate - reduced + Pyruvate in the cytosol. Malic Enzyme (NADP) (EC 1.1.1.40), encoded by BLR50_RS00375.